MapMan bin: Solute transport > carrier-mediated transport > CDF superfamily > CaCA family
Species: Miscanthus sinensis
Database: MapMan bin assignment (PLAZA 5.0)
Identifier: 24.2.9.1
Parent bin: Solute transport > carrier-mediated transport > CDF superfamily
Child terms with annotated genes: Solute transport > carrier-mediated transport > CDF superfamily > CaCA family > cation antiporter (CAX) (13); Solute transport > carrier-mediated transport > CDF superfamily > CaCA family > cation:calcium cation exchanger (CCX) (10); Solute transport > carrier-mediated transport > CDF superfamily > CaCA family > magnesium cation:proton antiporter (MHX) (2); Solute transport > carrier-mediated transport > CDF superfamily > CaCA family > cation exchanger (NCL/EF-CAX) (4)

Solute transport > carrier-mediated transport > CDF superfamily > CaCA family > cation antiporter (CAX) (13):
Misin08G034100, Misin07G116200, Misin07G035300, Misin17G269100, Misin11G243200, Misin08G275900, Misin01G333200, Misin06G158900, Misin08G115500, Misin16G261300, Misin05G166800, Misin12G254600, Misin02G317400

Solute transport > carrier-mediated transport > CDF superfamily > CaCA family > cation:calcium cation exchanger (CCX) (10):
Misin01G145200, Misin02G115900, Misin05G097400, Misin06G049500, Misin13G131400, Misin14G040800, Misin14G169200, Misin15G041500, Misin15G178700, MisinT552300

Solute transport > carrier-mediated transport > CDF superfamily > CaCA family > magnesium cation:proton antiporter (MHX) (2):
Misin09G192400, MisinT471600

Solute transport > carrier-mediated transport > CDF superfamily > CaCA family > cation exchanger (NCL/EF-CAX) (4):
Misin06G018100 Misin06G019400 Misin07G101200 Misin08G105700
